Pathway: Valine, leucine and isoleucine biosynthesis - Methanocorpusculum labreanum
KEGG pathway mla00290
Organism: Methanocorpusculum labreanum (Prokaryotes > Archaea > Methanobacteriota > Methanocorpusculum)
Genes are placed on KEGG's reference pathway by orthology. The organism may not use every step.
Class: Metabolism > Amino acid metabolism

[Valine/isoleucine biosynthesis, pyruvate => valine / 2-oxobutanoate => isoleucine (module M00019, complete in this genome)]
1) Pyruvate => (S)-2-Acetolactate. (S)-2-Acetolactate + CO2 <=> 2 Pyruvate (R00226, EC 2.2.1.6). Catalysed by acetolactate synthase I/II/III large subunit: Mlab_0605; acetolactate synthase I/III small subunit: Mlab_0606.
2) (S)-2-Acetolactate <=> 3-Hydroxy-3-methyl-2-oxobutanoic acid (R05071, EC 1.1.1.86). Catalysed by ketol-acid reductoisomerase: Mlab_0019, Mlab_0602.
3) 3-Hydroxy-3-methyl-2-oxobutanoic acid <=> (R)-2,3-Dihydroxy-3-methylbutanoate. (R)-2,3-Dihydroxy-3-methylbutanoate + NADP+ <=> 3-Hydroxy-3-methyl-2-oxobutanoic acid + NADPH + H+ (R04440, EC 1.1.1.86). Catalysed by ketol-acid reductoisomerase: Mlab_0019, Mlab_0602.
* Alternative to steps 2-3: (S)-2-Acetolactate => (R)-2,3-Dihydroxy-3-methylbutanoate. (R)-2,3-Dihydroxy-3-methylbutanoate + NADP+ <=> (S)-2-Acetolactate + NADPH + H+ (R04439, EC 1.1.1.86). Catalysed by ketol-acid reductoisomerase: Mlab_0019, Mlab_0602.
4) (R)-2,3-Dihydroxy-3-methylbutanoate => 3-Methyl-2-oxobutanoic acid. (R)-2,3-Dihydroxy-3-methylbutanoate <=> 3-Methyl-2-oxobutanoic acid + H2O (R04441, EC 4.2.1.9). Catalysed by dihydroxy-acid dehydratase: Mlab_0613.
5) 3-Methyl-2-oxobutanoic acid => L-Valine. L-Valine + 2-Oxoglutarate <=> 3-Methyl-2-oxobutanoic acid + L-Glutamate (R01214, EC 2.6.1.42). Catalysed by branched-chain amino acid aminotransferase: Mlab_0476.
6) New starting compound: 2-Oxobutanoate => (S)-2-Aceto-2-hydroxybutanoate. Pyruvate + 2-Oxobutanoate <=> (S)-2-Aceto-2-hydroxybutanoate + CO2 (R08648, EC 2.2.1.6). Catalysed by acetolactate synthase I/II/III large subunit: Mlab_0605; acetolactate synthase I/III small subunit: Mlab_0606.
7) (S)-2-Aceto-2-hydroxybutanoate <=> (R)-3-Hydroxy-3-methyl-2-oxopentanoate (R05069, EC 1.1.1.86). Catalysed by ketol-acid reductoisomerase: Mlab_0019, Mlab_0602.
8) (R)-3-Hydroxy-3-methyl-2-oxopentanoate <=> (R)-2,3-Dihydroxy-3-methylpentanoate. (R)-2,3-Dihydroxy-3-methylpentanoate + NADP+ <=> (R)-3-Hydroxy-3-methyl-2-oxopentanoate + NADPH + H+ (R05068, EC 1.1.1.86). Catalysed by ketol-acid reductoisomerase: Mlab_0019, Mlab_0602.
9) (R)-2,3-Dihydroxy-3-methylpentanoate => (S)-3-Methyl-2-oxopentanoic acid. (R)-2,3-Dihydroxy-3-methylpentanoate <=> (S)-3-Methyl-2-oxopentanoic acid + H2O (R05070, EC 4.2.1.9). Catalysed by dihydroxy-acid dehydratase: Mlab_0613.
10) (S)-3-Methyl-2-oxopentanoic acid => L-Isoleucine. L-Isoleucine + 2-Oxoglutarate <=> (S)-3-Methyl-2-oxopentanoic acid + L-Glutamate (R02199, EC 2.6.1.42). Catalysed by branched-chain amino acid aminotransferase: Mlab_0476.

[Isoleucine biosynthesis, pyruvate => 2-oxobutanoate (module M00535, complete in this genome)]
1) Pyruvate => (R)-2-Methylmalate. Acetyl-CoA + Pyruvate + H2O <=> (R)-2-Methylmalate + CoA (R07399, EC 2.3.3.21). Catalysed by (R)-citramalate synthase: Mlab_0604.
2) (R)-2-Methylmalate => 2-Methylmaleate. (R)-2-Methylmalate <=> 2-Methylmaleate + H2O (R03896, EC 4.2.1.35). Catalysed by 3-isopropylmalate/(R)-2-methylmalate dehydratase large subunit: Mlab_0607; 3-isopropylmalate/(R)-2-methylmalate dehydratase small subunit: Mlab_0608.
3) 2-Methylmaleate => D-erythro-3-Methylmalate. 2-Methylmaleate + H2O <=> D-erythro-3-Methylmalate (R03898, EC 4.2.1.35). Catalysed by 3-isopropylmalate/(R)-2-methylmalate dehydratase large subunit: Mlab_0607; 3-isopropylmalate/(R)-2-methylmalate dehydratase small subunit: Mlab_0608.
4) D-erythro-3-Methylmalate => 2-Oxobutanoate. 2-Oxobutanoate + CO2 + NADH + H+ <=> D-erythro-3-Methylmalate + NAD+ (R00994, EC 1.1.1.85). Catalysed by 3-isopropylmalate dehydrogenase: Mlab_0609.

[Leucine biosynthesis, 2-oxoisovalerate => 2-oxoisocaproate (module M00432, complete in this genome)]
1) 3-Methyl-2-oxobutanoic acid + Acetyl-CoA => alpha-Isopropylmalate. alpha-Isopropylmalate + CoA <=> Acetyl-CoA + 3-Methyl-2-oxobutanoic acid + H2O (R01213, EC 2.3.3.13). Catalysed by 2-isopropylmalate synthase: Mlab_0603.
2) alpha-Isopropylmalate <=> (2R,3S)-3-Isopropylmalate. alpha-Isopropylmalate <=> 2-Isopropylmaleate + H2O (R03968, EC 4.2.1.33). Catalysed by 3-isopropylmalate/(R)-2-methylmalate dehydratase large subunit: Mlab_0607; 3-isopropylmalate/(R)-2-methylmalate dehydratase small subunit: Mlab_0608. Then: (2R,3S)-3-Isopropylmalate <=> 2-Isopropylmaleate + H2O (R04001, EC 4.2.1.33). Catalysed by 3-isopropylmalate/(R)-2-methylmalate dehydratase large subunit: Mlab_0607; 3-isopropylmalate/(R)-2-methylmalate dehydratase small subunit: Mlab_0608.
3) (2R,3S)-3-Isopropylmalate => 4-Methyl-2-oxopentanoate. (2R,3S)-3-Isopropylmalate + NAD+ <=> (2S)-2-Isopropyl-3-oxosuccinate + NADH + H+ (R04426, EC 1.1.1.85). Catalysed by 3-isopropylmalate dehydrogenase: Mlab_0609. Then: 4-Methyl-2-oxopentanoate + CO2 <=> (2S)-2-Isopropyl-3-oxosuccinate (R01652). Non-enzymatic.

[Further reactions]
* L-Leucine <=> 4-Methyl-2-oxopentanoate. L-Leucine + 2-Oxoglutarate <=> 4-Methyl-2-oxopentanoate + L-Glutamate (R01090, EC 2.6.1.42). Catalysed by branched-chain amino acid aminotransferase: Mlab_0476.

[Modules complete in this genome]
* Valine/isoleucine biosynthesis, pyruvate => valine / 2-oxobutanoate => isoleucine (M00019)
* Isoleucine biosynthesis, pyruvate => 2-oxobutanoate (M00535)
* Leucine biosynthesis, 2-oxoisovalerate => 2-oxoisocaproate (M00432)
